Molybdopterin biosynthesis in Imhoffiella purpurea

Class: Cofactor biosynthesis. Proteins placed by automatic annotation (unreviewed entries).

Member: molybdopterin synthase (EC 2.8.1.12). Genes: D779_0825 (W9VBV6)
  2 [molybdopterin-synthase sulfur-carrier protein]-C-terminal-Gly-aminoethanethioate + cyclic pyranopterin phosphate + H2O = molybdopterin + 2 [molybdopterin-synthase sulfur-carrier protein]-C-terminal Gly-Gly + 2 H(+) [RHEA:26333]
Member: molybdopterin molybdotransferase (EC 2.10.1.1). Genes: D779_3932 (W9V1N2)
  adenylyl-molybdopterin + molybdate = Mo-molybdopterin + AMP + H(+) [RHEA:35047]
Member: GTP 3',8-cyclase (EC 4.1.99.22). Genes: moaA (D779_0392, W9W0X1)
  GTP + AH2 + S-adenosyl-L-methionine = (8S)-3',8-cyclo-7,8-dihydroguanosine 5'-triphosphate + 5'-deoxyadenosine + L-methionine + A + H(+) [RHEA:49576]
Member: cyclic pyranopterin monophosphate synthase (EC 4.6.1.17). Genes: moaC (D779_0329, W9W1D3)
  (8S)-3',8-cyclo-7,8-dihydroguanosine 5'-triphosphate = cyclic pyranopterin phosphate + diphosphate [RHEA:49580]
Other members. Genes: D779_3933 (W9VS65)
